Fatty acid biosynthesis in Nocardioides caeni

Class: Lipid metabolism. Proteins placed by automatic annotation (unreviewed entries).

Member: beta-ketoacyl-[acyl-carrier-protein] synthase III (EC 2.3.1.180). Genes: fabH (E9934_07550, A0A4S8NHD7), fabH (E9934_06905, A0A4S8NHH0)
  malonyl-[ACP] + acetyl-CoA + H(+) = 3-oxobutanoyl-[ACP] + CO2 + CoA [RHEA:12080]
Member: beta-ketoacyl-[acyl-carrier-protein] synthase I (EC 2.3.1.41); beta-ketoacyl-[acyl-carrier-protein] synthase II (EC 2.3.1.179). Genes: E9934_07560 (A0A4S8NM08)
  a fatty acyl-[ACP] + malonyl-[ACP] + H(+) = a 3-oxoacyl-[ACP] + holo-[ACP] + CO2 [RHEA:22836]
  (9Z)-hexadecenoyl-[ACP] + malonyl-[ACP] + H(+) = 3-oxo-(11Z)-octadecenoyl-[ACP] + holo-[ACP] + CO2 [RHEA:55040]
Other members. Genes: acpP (E9934_07555, A0A4S8NHX7)
